Organism: Zoysia japonica ssp. nagirizaki
Source: MapMan bin assignment (PLAZA 5.0)

Genes assigned to this bin (1):
- Zjn_sc00012.1.g09340.1.sm.mkhc

MapMan bin: Nucleotide metabolism > purines > extracellular ATP > nucleoside hydrolase (NSH3)
Identifier: 6.1.6.4
Parent bin: Nucleotide metabolism > purines > extracellular ATP
